MapMan bin: RNA processing > RNA surveillance
Species: Vanilla planifolia
Database: MapMan bin assignment (PLAZA 5.0)
Identifier: 16.4
Parent bin: RNA processing
Child terms with annotated genes: RNA processing > RNA surveillance > exosome complex (22); RNA processing > RNA surveillance > mRNA deadenylation-dependent decay (30); RNA processing > RNA surveillance > non-canonical RNA decapping and decay (5)

RNA processing > RNA surveillance > exosome complex (22):
HPP92_004500 HPP92_004772 HPP92_005895 HPP92_007456 HPP92_007964 HPP92_007980 HPP92_008014 HPP92_009158 HPP92_011591 HPP92_012831 HPP92_014131 HPP92_016108 HPP92_016484 HPP92_017959 HPP92_018271 HPP92_018407 HPP92_019752 HPP92_020237 HPP92_020873 HPP92_021382 HPP92_023281 HPP92_028114

RNA processing > RNA surveillance > mRNA deadenylation-dependent decay (30):
HPP92_015742, HPP92_027466, HPP92_018487, HPP92_017900, HPP92_017940, HPP92_018474, HPP92_001526, HPP92_005469, HPP92_012145, HPP92_015607, HPP92_019487, HPP92_018203, HPP92_015690, HPP92_020748, HPP92_023019, HPP92_026159, HPP92_013954, HPP92_007431, HPP92_028183, HPP92_001986, HPP92_012140, HPP92_015744, HPP92_010129, HPP92_006113, HPP92_017870,
HPP92_002256, HPP92_000942, HPP92_019564, HPP92_023059, HPP92_023177

RNA processing > RNA surveillance > non-canonical RNA decapping and decay (5):
HPP92_022002, HPP92_028085, HPP92_009742, HPP92_025363, HPP92_020526
